# Gpr161
Organism: Mus musculus (translated from human by orthology)
Identifier: A0A140T8Q9

Regulation collected from pathway and interaction resources:
- Tulp3 (Tubby-related protein 3) activates Gpr161 [SIGNOR; PMID 23332756]
- Signalling regulators without a cited paper, each activates Gpr161: Dbh [HPMR, Wang]